Amino sugar and nucleotide sugar metabolism - Rhizorhabdus dicambivorans
KEGG pathway rdi00520
Organism: Rhizorhabdus dicambivorans (Prokaryotes > Bacteria > Alphaproteobacteria > Rhizorhabdus)
Derived from the reference map by orthology, which does not show that the pathway is active here.
Class: Metabolism > Carbohydrate metabolism

## UDP-MurNAc biosynthesis, Fru-6P => UDP-MurNAc (module M00995, complete in this genome)
1) D-Fructose 6-phosphate => D-Glucosamine 6-phosphate. L-Glutamine + D-Fructose 6-phosphate <=> L-Glutamate + D-Glucosamine 6-phosphate (R00768, EC 2.6.1.16). Catalysed by glutamine---fructose-6-phosphate transaminase (isomerizing): glmS (CMV14_10625).
2) D-Glucosamine 6-phosphate <=> alpha-D-Glucosamine 1-phosphate. alpha-D-Glucosamine 1-phosphate <=> D-Glucosamine 6-phosphate (R02060, EC 5.4.2.10). Catalysed by phosphoglucosamine mutase: CMV14_11390.
3) alpha-D-Glucosamine 1-phosphate => N-Acetyl-alpha-D-glucosamine 1-phosphate. Acetyl-CoA + alpha-D-Glucosamine 1-phosphate <=> CoA + N-Acetyl-alpha-D-glucosamine 1-phosphate (R05332, EC 2.3.1.157). Catalysed by bifunctional UDP-N-acetylglucosamine pyrophosphorylase / glucosamine-1-phosphate N-acetyltransferase: glmU (CMV14_10630).
4) N-Acetyl-alpha-D-glucosamine 1-phosphate => UDP-N-acetyl-alpha-D-glucosamine. UTP + N-Acetyl-alpha-D-glucosamine 1-phosphate <=> Diphosphate + UDP-N-acetyl-alpha-D-glucosamine (R00416, EC 2.7.7.23). Catalysed by bifunctional UDP-N-acetylglucosamine pyrophosphorylase / glucosamine-1-phosphate N-acetyltransferase: glmU.
5) UDP-N-acetyl-alpha-D-glucosamine => UDP-N-acetyl-3-(1-carboxyvinyl)-D-glucosamine. Phosphoenolpyruvate + UDP-N-acetyl-alpha-D-glucosamine <=> UDP-N-acetyl-3-(1-carboxyvinyl)-D-glucosamine + Orthophosphate (R00660, EC 2.5.1.7). Catalysed by UDP-N-acetylglucosamine 1-carboxyvinyltransferase: murA (CMV14_10480).
6) UDP-N-acetyl-3-(1-carboxyvinyl)-D-glucosamine => UDP-N-acetylmuramate. UDP-N-acetylmuramate + NAD+ <=> UDP-N-acetyl-3-(1-carboxyvinyl)-D-glucosamine + NADH + H+ (R03191, EC 1.3.1.98). Catalysed by UDP-N-acetylmuramate dehydrogenase: CMV14_21210. Alternatively: UDP-N-acetylmuramate + NADP+ <=> UDP-N-acetyl-3-(1-carboxyvinyl)-D-glucosamine + NADPH + H+ (R03192, EC 1.3.1.98). Catalysed by UDP-N-acetylmuramate dehydrogenase: CMV14_21210.

## UDP-Glc biosynthesis, Glc => UDP-Glc (module M00549, complete in this genome)
1) alpha-D-Glucose => alpha-D-Glucose 6-phosphate. ATP + alpha-D-Glucose <=> ADP + alpha-D-Glucose 6-phosphate (R01786, EC 2.7.1.2). Catalysed by glucokinase: CMV14_01080.
2) alpha-D-Glucose 6-phosphate <=> D-Glucose 1-phosphate. D-Glucose 1-phosphate <=> alpha-D-Glucose 6-phosphate (R00959, EC 5.4.2.2). Catalysed by phosphoglucomutase: CMV14_12315.
3) D-Glucose 1-phosphate <=> UDP-glucose. UTP + D-Glucose 1-phosphate <=> Diphosphate + UDP-glucose (R00289, EC 2.7.7.9). Catalysed by UTP--glucose-1-phosphate uridylyltransferase: galU (CMV14_01885).

## GDP-Man biosynthesis, Fru-6P => GDP-Man (module M01000, complete in this genome)
1) D-Fructose 6-phosphate <=> D-Mannose 6-phosphate. D-Mannose 6-phosphate <=> D-Fructose 6-phosphate (R00772, EC 5.3.1.8). Catalysed by mannose-6-phosphate isomerase: CMV14_17715.
2) D-Mannose 6-phosphate <=> D-Mannose 1-phosphate (R01818, EC 5.4.2.8). Catalysed by phosphomannomutase: CMV14_02055.
3) D-Mannose 1-phosphate <=> GDP-mannose. GTP + D-Mannose 1-phosphate <=> Diphosphate + GDP-mannose (R00885, EC 2.7.7.13). Catalysed by mannose-1-phosphate guanylyltransferase: CMV14_21895.

## UDP-GlcA/GalA biosynthesis, UDP-Glc => UDP-GlcA => UDP-GalA (module M00999, complete in this genome)
1) UDP-glucose => UDP-glucuronate. UDP-glucose + H2O + 2 NAD+ <=> UDP-glucuronate + 2 NADH + 2 H+ (R00286, EC 1.1.1.22). Catalysed by UDPglucose 6-dehydrogenase: CMV14_09445, CMV14_10620.
2) UDP-glucuronate <=> UDP-D-galacturonate (R01385, EC 5.1.3.6). Catalysed by UDP-glucuronate 4-epimerase: CMV14_17405.

## UDP-Galf biosynthesis, UDP-Glc => UDP-Galf (module M01004, complete in this genome)
1) UDP-glucose <=> UDP-alpha-D-galactose (R00291, EC 5.1.3.2). Catalysed by UDP-glucose 4-epimerase: galE (CMV14_01020).
2) UDP-alpha-D-galactose <=> UDP-alpha-D-galactofuranose (R00505, EC 5.4.99.9). Catalysed by UDP-galactopyranose mutase: glf (CMV14_21500).

## UDP-MurNAc biosynthesis, anhMurNAc => UDP-MurNAc (module M00996, partly present)
1) 1,6-Anhydro-N-acetyl-beta-muramate => N-Acetylmuramic acid 6-phosphate. ATP + 1,6-Anhydro-N-acetyl-beta-muramate + H2O <=> ADP + N-Acetylmuramic acid 6-phosphate (R12755, EC 2.7.1.170). Catalysed by anhydro-N-acetylmuramic acid kinase: CMV14_20490.
2) N-Acetylmuramic acid 6-phosphate => N-Acetylmuramate. Reaction R11785. No gene is listed for this step.
3) N-Acetylmuramate => N-Acetylmuramic acid alpha-1-phosphate. N-Acetylmuramate + ATP <=> N-Acetylmuramic acid alpha-1-phosphate + ADP (R11024, EC 2.7.1.221). Catalysed by N-acetylmuramate 1-kinase: CMV14_02505.
4) N-Acetylmuramic acid alpha-1-phosphate => UDP-N-acetylmuramate. N-Acetylmuramic acid alpha-1-phosphate + UTP <=> UDP-N-acetylmuramate + Diphosphate (R11025, EC 2.7.7.99). Catalysed by N-acetyl-alpha-D-muramate 1-phosphate uridylyltransferase: CMV14_02510.

## Further reactions
- UDP-glucuronate => UDP-D-xylose. UDP-glucuronate <=> UDP-D-xylose + CO2 (R01384, EC 4.1.1.35). Catalysed by UDP-glucuronate decarboxylase: CMV14_06290.
- UDP-N-acetyl-alpha-D-glucosamine <=> UDP-N-acetyl-D-galactosamine (R00418, EC 5.1.3.7). Catalysed by UDP-N-acetylglucosamine/UDP-N-acetyl-alpha-D-glucosaminouronate 4-epimerase: CMV14_09025.
- UDP-N-acetyl-alpha-D-glucosamine <=> UDP-N-acetyl-D-mannosamine (R00420, EC 5.1.3.14). Catalysed by UDP-N-acetylglucosamine 2-epimerase (non-hydrolysing): CMV14_15220.
- N-Acetyl-D-glucosamine => N-Acetyl-alpha-D-glucosamine 1-phosphate. N-Acetyl-D-glucosamine + ATP <=> N-Acetyl-alpha-D-glucosamine 1-phosphate + ADP (R08968, EC 2.7.1.162, 2.7.1.-). Catalysed by N-acetylmuramate 1-kinase: CMV14_02505.
- Chitobiose => N-Acetyl-D-glucosamine. Chitobiose + H2O <=> 2 N-Acetyl-D-glucosamine (R00022, EC 3.2.1.52). Catalysed by beta-N-acetylhexosaminidase: CMV14_21265.
- alpha-D-Glucose 6-phosphate <=> beta-D-Fructose 6-phosphate (R02740, EC 5.3.1.9). Catalysed by glucose-6-phosphate isomerase: CMV14_02990.
- alpha-D-Glucose 6-phosphate <=> D-Fructose 6-phosphate (R13199, EC 5.3.1.9). Catalysed by glucose-6-phosphate isomerase: CMV14_02990.
- D-Glucose 1-phosphate <=> ADP-glucose. ATP + D-Glucose 1-phosphate <=> Diphosphate + ADP-glucose (R00948, EC 2.7.7.27). Catalysed by glucose-1-phosphate adenylyltransferase: glgC (CMV14_12325).
- D-Glucose 1-phosphate <=> CDP-glucose. CTP + D-Glucose 1-phosphate <=> Diphosphate + CDP-glucose (R00956, EC 2.7.7.33). Catalysed by glucose-1-phosphate cytidylyltransferase: rfbF (CMV14_06210).
- D-Glucose 1-phosphate => dTDP-glucose. dTTP + D-Glucose 1-phosphate <=> Diphosphate + dTDP-glucose (R02328, EC 2.7.7.24). Catalysed by glucose-1-phosphate thymidylyltransferase: rfbA (CMV14_06320).
- UDP-L-arabinose <=> UDP-L-arabinofuranose (R09009, EC 5.4.99.9). Catalysed by UDP-galactopyranose mutase: glf.
- D-Mannose => D-Mannose 6-phosphate. Protein N(pi)-phospho-L-histidine + D-Mannose <=> Protein histidine + D-Mannose 6-phosphate (R02630, EC 2.7.1.191). Catalysed by mannose PTS system EIIA component: CMV14_13765.
- D-Fructose => D-Fructose 6-phosphate. ATP + D-Fructose <=> ADP + D-Fructose 6-phosphate (R00760, EC 2.7.1.4). Catalysed by fructokinase: CMV14_09080.

## Compounds on the reference map, across all species
UDP-glucose; D-Glucose; UDP-N-acetyl-alpha-D-glucosamine; UDP-alpha-D-galactose; D-Fructose 6-phosphate; D-Fructose; GDP-mannose; D-Glucose 1-phosphate; CMP-N-acetylneuraminate; N-Acetyl-D-glucosamine; D-Mannose; UDP-glucuronate; D-Xylose; UDP-D-xylose; D-Glucuronate; UDP-N-acetyl-D-galactosamine; D-Arabinose; L-Arabinose; alpha-D-Glucose; N-Acetylneuraminate; D-Mannose 6-phosphate; GDP-L-fucose; D-Glucosamine; D-Galacturonate; D-Glucosamine 6-phosphate; N-Acetyl-D-glucosamine 6-phosphate; GDP-glucose; alpha-D-Galactose 1-phosphate; Chitin; ADP-glucose; CDP-glucose; UDP-D-galacturonate; D-Mannose 1-phosphate; N-Acetyl-D-mannosamine; alpha-D-Glucose 6-phosphate; Pectin; Chitosan; UDP-L-arabinose; GDP-D-mannuronate; alpha-D-Galactose; Ferricytochrome b5; Ferrocytochrome b5; L-Fucose; UDP-N-acetylmuramate; N-Acetyl-D-galactosamine; UDP-N-acetyl-D-mannosamine; CDP-4-dehydro-6-deoxy-D-glucose; GDP-4-dehydro-6-deoxy-D-mannose; UDP-apiose; Chitobiose; CDP-abequose; UDP-L-rhamnose; GDP-L-galactose; 1,4-beta-D-Xylan; Arabinan; N-Acetylmuramate; GDP-6-deoxy-D-talose; L-Fucose 1-phosphate; GDP-6-deoxy-D-mannose; N-Glycoloyl-neuraminate; CDP-3,6-dideoxy-D-glucose; CDP-3,6-dideoxy-D-mannose; CMP-N-glycoloylneuraminate; UDP-alpha-D-galactofuranose; beta-L-Arabinose 1-phosphate; 1-Phospho-alpha-D-galacturonate; UDP-4-dehydro-6-deoxy-D-glucose; N-Acetyl-D-mannosamine 6-phosphate; CDP-4-dehydro-3,6-dideoxy-D-glucose; N-Acetyl-alpha-D-glucosamine 1-phosphate; UDP-N-acetyl-2-amino-2-deoxy-D-glucuronate; UDP-2-acetamido-4-dehydro-2,6-dideoxyglucose; UDP-2-acetamido-4-amino-2,4,6-trideoxy-alpha-D-glucose; UDP-N-acetyl-3-(1-carboxyvinyl)-D-glucosamine; D-Glucuronate 1-phosphate; D-Glucosaminide; alpha-D-Glucosamine 1-phosphate; UDP-N-acetyl-D-mannosaminouronate; N-Acetylneuraminate 9-phosphate; D-Galactosamine 6-phosphate; UDP-6-sulfoquinovose; UDP-N-acetyl-D-galactosaminuronic acid; GDP-L-gulose; UDP-L-Ara4N; UDP-L-Ara4FN; UDP-L-Ara4O; Undecaprenyl phosphate alpha-L-Ara4FN; Undecaprenyl phosphate alpha-L-Ara4N; alpha-D-Arabinopyranose 1-phosphate; N-Acetylmuramic acid 6-phosphate; GDP-D-arabinopyranose; CDP-4-dehydro-3,6-dideoxy-D-glucose epimer; CDP-ascarylose; UDP-4-keto-rhamnose; N-Acetyl-alpha-D-galactosamine 1-phosphate; UDP-L-arabinofuranose; UDP-2,3-diacetamido-2,3-dideoxy-alpha-D-glucuronate; UDP-2,3-diacetamido-2,3-dideoxy-alpha-D-mannuronate; 1,6-Anhydro-N-acetyl-beta-muramate; UDP-2-acetamido-2,6-dideoxy-beta-L-arabino-hexos-4-ulose; UDP-4-amino-4,6-dideoxy-N-acetyl-beta-L-altrosamine; UDP-2,4-bis(acetamido)-2,4,6-trideoxy-beta-L-altropyranose; 2,4-Bis(acetamido)-2,4,6-trideoxy-beta-L-altropyranose; Pseudaminic acid; CMP-pseudaminic acid; UDP-N,N'-diacetylbacillosamine; UDP-2-acetamido-3-amino-2,3-dideoxy-alpha-D-glucuronate; UDP-2-acetamido-2-deoxy-alpha-D-ribo-hex-3-uluronate; N,N'-Diacetyllegionaminate; CMP-N,N'-diacetyllegionaminate; 2,4-Diacetamido-2,4,6-trideoxy-D-mannopyranose; GDP-4-amino-4,6-dideoxy-alpha-D-mannose; GDP-4-acetamido-4,6-dideoxy-alpha-D-mannose; 3-Deoxy-D-glycero-D-galacto-non-2-ulopyranosonate; N-Acetylmuramic acid alpha-1-phosphate; 3-Deoxy-D-glycero-D-galacto-non-2-ulopyranosonate 9-phosphate; CMP-3-deoxy-D-glycero-D-galacto-non-2-ulopyranosonate; alpha-D-Galactosamine 1-phosphate

## Modules complete in this genome
- UDP-Glc biosynthesis, Glc => UDP-Glc (M00549)
- UDP-GlcNAc biosynthesis, prokaryotes, Fru-6P => UDP-GlcNAc (M00909)
- UDP-MurNAc biosynthesis, Fru-6P => UDP-MurNAc (M00995)
- UDP-GlcA/GalA biosynthesis, UDP-Glc => UDP-GlcA => UDP-GalA (M00999)
- UDP-Galf biosynthesis, UDP-Glc => UDP-Galf (M01004)
- GDP-Man biosynthesis, Fru-6P => GDP-Man (M01000)

## Related pathways
- Glycolysis / Gluconeogenesis; Pentose and glucuronate interconversions; Fructose and mannose metabolism; Galactose metabolism; Ascorbate and aldarate metabolism; Starch and sucrose metabolism; Polyketide sugar unit biosynthesis; Lipopolysaccharide biosynthesis; Peptidoglycan biosynthesis
